Organism: Rattus norvegicus (translated from human by orthology)
Evidence: text mining, prediction, high-throughput screens or automatic expansion of pathway diagrams; not curated as such by hand

Text-mined or predicted regulation:
1. Phosphorylation at Tyr487 by Cxcl12 [Sparser; PMID 23620790]; Insr [KEA; PMID 17570479]; Tyro3 [PhosphoNetworks]

Target: Q5FVN9
Identifier: Q5FVN9